Organism: Mus musculus (translated from human by orthology)

Regulation collected from pathway and interaction resources:
Signalling regulators without a cited paper, each activates [this gene product]: Herpud1, Herpud2 [Wang]
Jun (Transcription factor Jun) induces transcription of [this gene product] [ExTRI, NTNU.Curated; PMID 10775801, 19236911, 22329800]
Ar (Androgen receptor) induces transcription of [this gene product] [ExTRI, HTRIdb; PMID 9324042, 20610535]
Cebpg (CCAAT/enhancer-binding protein gamma) induces transcription of [this gene product] [ExTRI, NTNU.Curated; PMID 11145742, 19236911]
Ets1 (Protein C-ets-1) induces transcription of [this gene product] [ExTRI, NTNU.Curated; PMID 19236911]
Nfe2l2 (Nuclear factor erythroid 2-related factor 2) induces transcription of [this gene product] [ExTRI, NTNU.Curated; PMID 21277289]
Nr5a1 (Steroidogenic factor 1) induces transcription of [this gene product] [ExTRI, NTNU.Curated; PMID 11145742]
Sp1 induces transcription of [this gene product] [ExTRI, NTNU.Curated; PMID 11145742]
Tp53 (Cellular tumor antigen p53) induces transcription of [this gene product] [ExTRI, NTNU.Curated; PMID 19236911]

Target: Akr1b8
Identifier: P45377
Protein name: Aldose reductase-related protein 2